Organism: Cardamine hirsuta
Source: MapMan bin assignment (PLAZA 5.0)

Genes assigned to this bin (1):
- CARHR289090

MapMan bin: RNA processing > RNA modification > adenosine deamination > TAD2-TAD3 tRNA adenosine deaminase complex > component TAD2
Identifier: 16.5.1.2.1
Parent bin: RNA processing > RNA modification > adenosine deamination > TAD2-TAD3 tRNA adenosine deaminase complex
